Clusters of the STRING functional association network
Organism: Mesocricetus auratus

Mixed, incl. Hydrolase activity, acting on acid phosphorus-nitrogen bonds, and Cytolysis by host of symbiont cells: Higd2a, Coa3, Cox14, Romo1, Phpt1
Chitin catabolic process, and Egg coat: Chia1, Dbp, Fam107b, Nfil3, Ctbs-2, LOC101843415, Chit1, Cebpd, Tef, Ms4a14, Zp1, Hlf, Zp2, ENSMAUP00000014588, Chil1, Ctbs, Chil6, Atf5, Zp3
PAR basic leucine zipper protein, and Biological rhythms: Dbp, Nfil3, Tef, Ms4a14, Hlf, Atf5
Structural constituent of egg coat, and Chitin binding domain: Chia1, Chit1, Zp1, Zp2, ENSMAUP00000014588, Chil6, Zp3
Protein import into mitochondrial matrix, and TIM22 mitochondrial import inner membrane insertion complex: ENSMAUP00000000599, Timm17a, Usp30, Tomm6, Mgat3, ENSMAUP00000002128, Dnaja3, Zhx3, Tomm20l, Tomm5, LOC101832546, Timm10b, Tomm40, ENSMAUP00000007509, Hspa9, Dnajc15, Tomm7, Fkbp8, Dnajc19, Timm50, Cactin, ENSMAUP00000012207, ENSMAUP00000013517, Mul1, Agk, LOC101828681, Timm29, Timm10, Timm17b, Tomm40l, LOC101844135, Timm44, Tomm70a, Tomm22, Timm21, Tomm20, Zhx1, Grpel1, ENSMAUP00000025569, LOC101843348, CUNH3orf18
TIM23 mitochondrial import inner membrane translocase complex, and TIM22 mitochondrial import inner membrane insertion complex: Timm17a, ENSMAUP00000002128, Dnaja3, Zhx3, Timm10b, ENSMAUP00000007509, Hspa9, Dnajc15, Dnajc19, Timm50, Cactin, ENSMAUP00000013517, Agk, LOC101828681, Timm29, Timm10, Timm17b, LOC101844135, Timm44, Timm21, Zhx1, Grpel1, LOC101843348, CUNH3orf18
TIM23 mitochondrial import inner membrane translocase complex, and Tim44-like domain: Timm17a, ENSMAUP00000002128, Dnaja3, ENSMAUP00000007509, Hspa9, Dnajc15, Dnajc19, Timm50, ENSMAUP00000013517, Timm17b, LOC101844135, Timm44, Timm21, Grpel1, LOC101843348, CUNH3orf18
TIM23 mitochondrial import inner membrane translocase complex: Timm17a, ENSMAUP00000002128, Dnajc15, Dnajc19, Timm50, ENSMAUP00000013517, Timm17b, LOC101844135, Timm21, LOC101843348, CUNH3orf18
TIM23 mitochondrial import inner membrane translocase complex: Timm17a, Dnajc19, Timm50, LOC101844135, Timm21, LOC101843348
Mixed, incl. GrpE, and Tim44-like domain: Dnaja3, ENSMAUP00000007509, Hspa9, Timm44, Grpel1
TIM22 mitochondrial import inner membrane insertion complex: Timm10b, Cactin, Agk, Timm29, Timm10
NUDE domain, and NudC family: Nde1, LOC110339934, Tbc1d31, Nudcd2, ENSMAUP00000021714
Mitochondrial outer membrane translocase complex, and Negative regulation of defense response to virus by host: ENSMAUP00000000599, Usp30, Tomm6, Mgat3, Tomm20l, Tomm5, LOC101832546, Tomm40, Tomm7, Fkbp8, ENSMAUP00000012207, Mul1, Tomm40l, Tomm70a, Tomm22, Tomm20, ENSMAUP00000025569
Mitochondrial outer membrane translocase complex: Tomm6, Tomm5, LOC101832546, Tomm40, Tomm7, Tomm40l, Tomm70a, Tomm22, Tomm20, ENSMAUP00000025569
Mitochondrial outer membrane translocase complex: Tomm6, Tomm5, Tomm40, Tomm7, Tomm22
Mitochondrial protein import: Timm8a2, Gfer, ENSMAUP00000003715, ENSMAUP00000009824, Cmc2, ENSMAUP00000010709, Chchd10, Timm8b, AU015836, Timm13, ENSMAUP00000015198, ENSMAUP00000017082, LOC101824149, Chchd2, Coa4, LOC101842784, Chchd4
Mixed, incl. Tim10/DDP family zinc finger, and Protein maturation by protein folding: Timm8a2, Gfer, ENSMAUP00000009824, Chchd10, Timm8b, AU015836, Timm13, ENSMAUP00000017082, LOC101824149, Chchd2, LOC101842784, Chchd4
Protein maturation by protein folding, and Tim10-like: Gfer, Timm8b, AU015836, Timm13, ENSMAUP00000017082, LOC101842784, Chchd4
Processing of SMDT1, and Rhomboid family: Stoml2, Mcub, Parl, LOC106020764, ENSMAUP00000005038, Maip1, Stoml3, Afg3l1, Rhbdl1, Micu1, Micu2, Smdt1, Phb, Scnn1b, Stoml1, Adam10, Yme1l1, Rhbdf2, Adam17, Phb2, Rhbdl2, Bcs1l, Rhbdf1, Spg7, Micu3, Afg3l2, Rhbdl3, C1qbp, Mcu
Processing of SMDT1, and Band-7 stomatin-like: Stoml2, Mcub, Parl, LOC106020764, ENSMAUP00000005038, Maip1, Stoml3, Afg3l1, Micu1, Micu2, Smdt1, Phb, Scnn1b, Stoml1, Yme1l1, Phb2, Bcs1l, Spg7, Micu3, Afg3l2, Rhbdl3, C1qbp, Mcu
Processing of SMDT1: Stoml2, Mcub, Parl, LOC106020764, ENSMAUP00000005038, Maip1, Afg3l1, Micu1, Micu2, Smdt1, Phb, Yme1l1, Phb2, Spg7, Micu3, Afg3l2, C1qbp, Mcu
Processing of SMDT1: Stoml2, Parl, LOC106020764, ENSMAUP00000005038, Maip1, Afg3l1, Phb, Yme1l1, Phb2, Spg7, Afg3l2, C1qbp
Processing of SMDT1: Stoml2, Parl, LOC106020764, Yme1l1, Afg3l2
Uniplex complex: Mcub, Micu1, Micu2, Smdt1, Mcu
Rhomboid serine protease, and ADAM10/ADAM17 catalytic domain: Adam10, Rhbdf2, Adam17, Rhbdl2, Rhbdf1
Mitochondrial permeability transition pore complex, and Creatine metabolism: Tspo2, LOC101841110, LOC106021192, Gamt, Gatm, Asb9, Vdac2, Ckmt2, Ckm, Vdac3, Ppid, Ckmt1a, ENSMAUP00000011880, Slc25a31, Ckb, ENSMAUP00000019352, Slc25a4, Ppif, ENSMAUP00000022689, Tspo
Mitochondrial permeability transition pore complex, and Porin activity: Tspo2, LOC101841110, LOC106021192, Vdac2, Vdac3, Ppid, ENSMAUP00000011880, Slc25a31, Slc25a4, Ppif, ENSMAUP00000022689, Tspo
Porin, eukaryotic type, and Regulation of oxidative phosphorylation uncoupler activity: LOC101841110, Vdac2, Vdac3, Slc25a4, Ppif
Phosphagen metabolic process: Asb9, Ckmt2, Ckm, Ckmt1a, Ckb
Microtubule plus-end binding, and SLAIN motif-containing family: Kif2b, Slain2, Ckap5, Clip1, Clasp2, Mtus2, Mapre2, Mapre1, Clip2, Mapre3, Clasp1
MICOS complex, and SAM complex: Micos13, Apoo, Immt, Tmem11, Micos10, Apool, Chchd3, Gpr17, Dnajc11, Mtx2, Samm50, Cotl1, Mtx1, Chchd5, Mtx3
MICOS complex, and SAM complex: Micos13, Apoo, Immt, Micos10, Apool, Chchd3, Mtx2, Samm50, Mtx1, Mtx3
MICOS complex: Apoo, Immt, Micos10, Apool, Chchd3
EB1, C-terminal, and Dendritic microtubule: Clip1, Clasp2, Mapre2, Mapre1, Clip2, Mapre3
MitoNEET, CDGSH iron-sulfur domain, and Regulation of mitochondrial ATP synthesis coupled proton transport: Cnbp, Dnajc30, Odf3l1, Cisd3, Cisd2, Cisd1
Mixed, incl. Proton-transporting ATP synthase complex assembly, and Respiratory chain complex III assembly: Atpaf1, Samd11, Fam83c, Lyrm7, Atpaf2, Rbm33, Uqcc1
Mixed, incl. PLAT/LH2 domain, and Otolith mineralization: Hhla1, Ptpn3, CUNH10orf99, Otol1, Gprc5a, Agbl1, Krtcap3, Loxhd1, Tectb, Otop1, Tspear, LOC110339275, Otoa, Coch, Oc90, Skor2, Smpx, Susd2, Tecta, Slc4a11
Mixed, incl. PLAT/LH2 domain, and Beta-casein-like: Ptpn3, Gprc5a, Agbl1, Krtcap3, Loxhd1, Tspear, LOC110339275, Skor2, Smpx, Slc4a11
Mixed, incl. Beta-casein-like, and PTPN3/4, FERM domain C-lobe: Ptpn3, Gprc5a, Krtcap3, Tspear, Smpx
PLAT/LH2 domain, and Cytosolic aminopeptidase 1/4: Agbl1, Loxhd1, LOC110339275, Skor2, Slc4a11
